Organism: Cucumis sativus L.
Source: MapMan bin assignment (PLAZA 5.0)

Genes assigned to this bin (1):
- CsaV3_3G044010

MapMan bin: RNA processing > mRNA silencing > miRNA pathway > HYL1-interacting scaffold factor (CARP9)
Identifier: 16.9.2.4
Parent bin: RNA processing > mRNA silencing > miRNA pathway
